A KEGG organism pathway
Organism: Aciduliprofundum boonei (Prokaryotes > Archaea > Thermoplasmatota > Aciduliprofundum)
Genes are placed on KEGG's reference pathway by orthology. The organism may not use every step.

Reactions
D-Ribulose 5-phosphate <=> D-Xylulose 5-phosphate (R01529, EC 5.1.3.1). Catalysed by ribulose-phosphate 3-epimerase: Aboo_0481.
D-Ribitol 5-phosphate <=> D-Ribulose 5-phosphate. D-Ribitol 5-phosphate + NADP+ <=> D-Ribulose 5-phosphate + NADPH + H+ (R01525, EC 1.1.1.405). Catalysed by ribitol-5-phosphate 2-dehydrogenase (NADP+) / D-ribitol-5-phosphate cytidylyltransferase: Aboo_0706.
D-Ribulose 1-phosphate <=> Glycerone phosphate + Glycolaldehyde (R12696, EC 4.1.2.17). Catalysed by L-fuculose-phosphate aldolase: Aboo_1355.
D-Ribitol 5-phosphate <=> CDP-ribitol. CTP + D-Ribitol 5-phosphate <=> Diphosphate + CDP-ribitol (R02921, EC 2.7.7.40). Catalysed by ribitol-5-phosphate 2-dehydrogenase (NADP+) / D-ribitol-5-phosphate cytidylyltransferase: Aboo_0706.

This pathway is Pentose and glucuronate interconversions - Aciduliprofundum boonei.
KEGG pathway abi00040
Class: Metabolism > Carbohydrate metabolism
